472705.4 (emmamglass/ProbioticsAndWomensHealth): Sulfur metabolism
Organism: Pantoea conspicua
9 reactions and 13 genes.
The model file names no subsystems; reactions are grouped by the subsystem or pathway that their identifiers have in BiGG, VMH, KEGG or MetaCyc, so a group may be only a fragment of its pathway.
The model names genes by KEGG entries, such as pam:PANA_1376. These are probably homologs, not this organism's own genes.

1. alkanesulfonate, reduced-FMN:oxygen oxidoreductase, EC 1.14.14.5
   Alkanesulfonate + FMNH2 + O2 <=> FMN + Sulfite + H2O + RCHO  (cytosol)
   Genes: pam:PANA_1376 or ana:alr4777 or pagc:BEE12_13590 or pagc:BEE12_13580

2. thiosulfate:cyanide sulfurtranserase, EC 2.8.1.1
   HCN + H2S2O3 <=> Thiocyanate + H+ + Sulfite  (cytosol)
   Genes: pagg:AL522_21980 or pagg:AL522_18470

3. Phosphoadenylyl-Sulfate Reductase (Thioredoxin), EC 1.8.4.8
   3-phosphoadenylylsulfate + trdrd <=> Adenosine 3-5-bisphosphate + H+ + Sulfite + trdox  (cytosol)
   Genes: pva:Pvag_2453

4. Sulfite oxidase, EC 1.8.3.1
   H2O + O2 + Sulfite => H2O2 + Sulfate + H+  (cytosol)
   Genes: strf:ASR50_02595

5. dimethyl sulfide:menaquinone oxidoreductase, EC 1.8.5.3
   Methyl sulfide + mql7 + H2O <=> DMSO + Menaquinol  (cytosol)
   Genes: dvm:DvMF_1612 or cdm:AFK67_10215

6. thiosulfate:6-decylubiquinone oxidoreductase, EC 1.8.5.2
   Decylubiquinone + 2 H2S2O3 <=> Decylubiquinol + Tetrathionate  (cytosol)
   Genes: clg:Calag_1231

7. 3'-Phospho-5'-Adenylyl Sulfate 3'-Phosphohydrolase, EC 3.1.3.7
   H2O + 3-phosphoadenylylsulfate => Phosphate + APS  (cytosol)
   Genes: pagc:BEE12_04350

8. L-Homocysteine Hydrogen-Sulfide-Lyase (Deaminating; 2-Oxobutanoate-Forming), EC 4.4.1.2
   H2O + Homocysteine => NH3 + H+ + 2-Oxobutyrate + H2S  (cytosol)

9. hydrogen-sulfide:flavocytochrome c oxidoreductase, EC 1.8.2.3
   2 Cytochrome c3+ + H2S <=> H+ + S + 2 Cytochrome c2+  (cytosol)
   Genes: pph:Ppha_0011